One subsystem of Haecon_GEMv03 (haecon-GEM), a genome-scale metabolic model of Haemonchus contortus: 37 reactions and 7 genes.

- dihydrobiopterin + H+ + NADH <-> NAD+ + tetrahydrobiopterin in the cytosol. 5,6,7,8-tetrahydrobiopterin:NAD+ oxidoreductase (EC 1.5.1.34), encoded by V3C99_013209. PMID 7317032.
- folate + NADH <-> dihydrofolate + NAD+ in the cytosol. dihydrofolate:NAD+ oxidoreductase (EC 1.5.1.3), encoded by V3C99_003357. PMID 15153070, 1631094, 6882460.
- dihydrofolate + H+ + NADH <-> NAD+ + THF in the cytosol. 5,6,7,8-tetrahydrofolate:NAD+ oxidoreductase (EC 1.5.1.3), encoded by V3C99_003357. PMID 15153070, 1631094, 6882460.
- formaldehyde + THF -> 5,10-methylene-THF + H2O in the cytosol. MAR03972, no gene assigned.
- 5,10-methenyl-THF + NADPH <-> 5,10-methylene-THF + NADP+ in the cytosol. 5,10-methylenetetrahydrofolate:NADP+ oxidoreductase (EC 1.5.1.5), encoded by V3C99_013492. PMID 12937168, 14597174, 15033905, 16171773, 23838, 3053686, 8218174.
- 5,10-methylene-THF + 2 H+ + NADPH -> 5-methyl-THF + NADP+ in the cytosol. 5-methyltetrahydrofolate:NADP+ oxidoreductase (EC 1.5.1.20), encoded by V3C99_011690. PMID 7920641.
- 5,10-methylene-THF + 2 H+ + NADH -> 5-methyl-THF + NAD+ in the cytosol. 5-methyltetrahydrofolate:NAD+ oxidoreductase (EC 1.5.1.20), encoded by V3C99_011690. PMID 1119805, 2383427.
- 5,10-methenyl-THF + NADH <-> 5,10-methylene-THF + NAD+ in the cytosol. 5,10-methylenetetrahydrofolate:NAD+ oxidoreductase (EC 1.5.1.5), encoded by V3C99_013492.
- dihydrofolate + H+ + NADPH <-> NADP+ + THF in the cytosol. 5,6,7,8-tetrahydrofolate:NADP+ oxidoreductase (EC 1.5.1.3), encoded by V3C99_003357. PMID 15153070, 16171773, 1631094, 6882460, 962851.
- ATP + formate + THF -> 10-formyl-THF + ADP + Pi in the cytosol. Formate:tetrahydrofolate ligase (ADP-forming) (EC 3.5.4.9, 6.3.4.3), encoded by V3C99_013492. PMID 12024029, 16171773, 3053686.
- 10-formyl-THF + H2O + NADP+ -> CO2 + H+ + NADPH + THF in the cytosol. 10-formyltetrahydrofolate:NADP+ oxidoreductase (EC 1.5.1.6), encoded by V3C99_009801. PMID 10204077, 12065246, 2733692, 3196754.
- 4 ATP + 4 glutamate + THF -> 4 ADP + 4 H+ + pentaglutamyl-folate(THF) + 4 Pi in the cytosol. MAR08108 (EC 6.3.2.17), encoded by V3C99_003895.
- ATP + glutamate + pentaglutamyl-folate(THF) -> ADP + H+ + hexaglutamyl-folate(THF) + Pi in the cytosol. MAR08109 (EC 6.3.2.17), encoded by V3C99_003895.
- ATP + glutamate + hexaglutamyl-folate(THF) -> ADP + H+ + heptaglutamyl-folate(THF) + Pi in the cytosol. MAR08110 (EC 6.3.2.17), encoded by V3C99_003895.
- 10-formyl-THF + H+ <-> 5,10-methenyl-THF + H2O in the cytosol. 5,10-Methenyltetrahydrofolate 5-hydrolase (decyclizing) (EC 3.5.4.9), encoded by V3C99_013492. PMID 12937168, 16171773, 3053686.
- 10-formyl-THF + 4 ATP + 4 glutamate -> 10-formyl-THF-glu(5) + 4 ADP + 4 H+ + 4 Pi in the cytosol. 10-Formyltetrahydrofolate:L-glutamate ligase (ADP-forming) (EC 6.3.2.17), encoded by V3C99_003895.
- 10-formyl-THF-glu(5) + ATP + glutamate -> 10-formyl-THF-glu(6) + ADP + H+ + Pi in the cytosol. MAR07910 (EC 6.3.2.17), encoded by V3C99_003895.
- 10-formyl-THF-glu(6) + ATP + glutamate -> 10-formyl-THF-glu(7) + ADP + H+ + Pi in the cytosol. MAR07912 (EC 6.3.2.17), encoded by V3C99_003895.
- folate + NADPH <-> dihydrofolate + NADP+ in the cytosol. dihydrofolate:NADP+ oxidoreductase (EC 1.5.1.3), encoded by V3C99_003357. PMID 15153070, 16171773, 1631094, 4396284, 6882460, 962851.
- 4 ATP + dihydrofolate + 4 glutamate -> 4 ADP + 4 H+ + pentaglutamyl-folate(DHF) + 4 Pi in the cytosol. MAR08105 (EC 6.3.2.17), encoded by V3C99_003895.
- ATP + glutamate + pentaglutamyl-folate(DHF) -> ADP + H+ + hexaglutamyl-folate(DHF) + Pi in the cytosol. MAR08106 (EC 6.3.2.17), encoded by V3C99_003895.
- ATP + glutamate + hexaglutamyl-folate(DHF) -> ADP + H+ + heptaglutamyl-folate(DHF) + Pi in the cytosol. MAR08107 (EC 6.3.2.17), encoded by V3C99_003895.
- folate + NADPH -> dihydrofolate + NADP+ in the mitochondria. dihydrofolate:NADP+ oxidoreductase (EC 1.5.1.3), encoded by V3C99_003357. PMID 15153070, 16171773, 1631094, 4396284, 6882460, 962851.
- dihydrofolate + H+ + NADPH <-> NADP+ + THF in the mitochondria. 5,6,7,8-tetrahydrofolate:NADP+ oxidoreductase (EC 1.5.1.3), encoded by V3C99_003357. PMID 15153070, 16171773, 1631094, 6882460, 962851.
- 4 ATP + 4 glutamate + THF -> 4 ADP + 4 H+ + pentaglutamyl-folate(THF) + 4 Pi in the mitochondria. MAR08115 (EC 6.3.2.17), encoded by V3C99_003895.
- ATP + glutamate + pentaglutamyl-folate(THF) -> ADP + H+ + hexaglutamyl-folate(THF) + Pi in the mitochondria. MAR08116 (EC 6.3.2.17), encoded by V3C99_003895.
- ATP + glutamate + hexaglutamyl-folate(THF) -> ADP + H+ + heptaglutamyl-folate(THF) + Pi in the mitochondria. MAR08117 (EC 6.3.2.17), encoded by V3C99_003895.
- 4 ATP + dihydrofolate + 4 glutamate -> 4 ADP + 4 H+ + pentaglutamyl-folate(DHF) + 4 Pi in the mitochondria. MAR08112 (EC 6.3.2.17), encoded by V3C99_003895.
- ATP + glutamate + pentaglutamyl-folate(DHF) -> ADP + H+ + hexaglutamyl-folate(DHF) + Pi in the mitochondria. MAR08113 (EC 6.3.2.17), encoded by V3C99_003895.
- ATP + glutamate + hexaglutamyl-folate(DHF) -> ADP + H+ + heptaglutamyl-folate(DHF) + Pi in the mitochondria. MAR08114 (EC 6.3.2.17), encoded by V3C99_003895.
- 5-formyl-THF + ATP -> 5,10-methenyl-THF + ADP + Pi in the mitochondria. 5-Formyltetrahydrofolate cyclo-ligase (ADP-forming) (EC 6.3.3.2), encoded by V3C99_003307. PMID 12207015, 12764149, 8522195.
- 5,10-methenyl-THF + NADPH <-> 5,10-methylene-THF + NADP+ in the mitochondria. 5,10-methylenetetrahydrofolate:NADP+ oxidoreductase (EC 1.5.1.5), encoded by V3C99_013492. PMID 12937168, 14597174, 15033905, 16171773, 23838, 3053686, 8218174.
- 10-formyl-THF + 4 ATP + 4 glutamate -> 10-formyl-THF-glu(5) + 4 ADP + 4 H+ + 4 Pi in the mitochondria. 10-Formyltetrahydrofolate:L-glutamate ligase (ADP-forming) (EC 6.3.2.17), encoded by V3C99_003895.
- 10-formyl-THF-glu(5) + ATP + glutamate -> 10-formyl-THF-glu(6) + ADP + H+ + Pi in the mitochondria. MAR07911 (EC 6.3.2.17), encoded by V3C99_003895.
- 10-formyl-THF-glu(6) + ATP + glutamate -> 10-formyl-THF-glu(7) + ADP + H+ + Pi in the mitochondria. MAR07913 (EC 6.3.2.17), encoded by V3C99_003895.
- 5-formyl-THF + ATP -> 5,10-methenyl-THF + ADP + Pi in the cytosol. 5-Formyltetrahydrofolate cyclo-ligase (ADP-forming) (EC 6.3.3.2), encoded by V3C99_003307.
- formate + NAD+ -> CO2 + NADH in the cytosol. formate:NAD+ oxidoreductase (EC 1.5.1.6), encoded by V3C99_009801.

Subsystem: Folate metabolism